MapMan bin: Chromatin organisation > chromatin structure > structure modulation > regulatory factor (DEK)
Species: Gossypium hirsutum
Database: MapMan bin assignment (PLAZA 5.0)
Identifier: 12.1.4.1
Parent bin: Chromatin organisation > chromatin structure > structure modulation

Genes assigned to this bin (11):
Gohir.A04G006100, Gohir.A06G117600, Gohir.A07G048900, Gohir.A08G128550, Gohir.A12G093425, Gohir.A12G191300, Gohir.D01G076440, Gohir.D01G076480, Gohir.D05G383400, Gohir.D07G053100, Gohir.D12G193400
